Organism: Flavivirga eckloniae. Proteins placed by automatic annotation (unreviewed entries).

Sub-pathway: 5-aminolevulinate from L-glutamyl-tRNA(Glu)
Step 1 of 2: glutamyl-tRNA reductase (EC 1.2.1.70). Genes: hemA (C1H87_11540, A0A2K9PQH2)
  (S)-4-amino-5-oxopentanoate + tRNA(Glu) + NADP(+) = L-glutamyl-tRNA(Glu) + NADPH + H(+) [RHEA:12344]
Step 2 of 2: glutamate-1-semialdehyde 2,1-aminomutase (EC 5.4.3.8). Genes: hemL (C1H87_07940, A0A2K9PNL8)
  (S)-4-amino-5-oxopentanoate = 5-aminolevulinate [RHEA:14265]

Sub-pathway: coproporphyrinogen-III from 5-aminolevulinate
Step 1 of 4: porphobilinogen synthase (EC 4.2.1.24). Genes: C1H87_11575 (A0A2K9PX12)
  2 5-aminolevulinate = porphobilinogen + 2 H2O + H(+) [RHEA:24064]
Step 4 of 4: uroporphyrinogen decarboxylase (EC 4.1.1.37). Genes: hemE (C1H87_11550, A0A2K9PQJ1)
  uroporphyrinogen III + 4 H(+) = coproporphyrinogen III + 4 CO2 [RHEA:19865]

Sub-pathway: protoporphyrinogen-IX from coproporphyrinogen-III (AdoMet route)
Step 1 of 1: coproporphyrinogen dehydrogenase (EC 1.3.98.3). Genes: hemN (C1H87_19250, A0A2K9PUI1)
  coproporphyrinogen III + 2 S-adenosyl-L-methionine = protoporphyrinogen IX + 2 5'-deoxyadenosine + 2 L-methionine + 2 CO2 [RHEA:15425]

Sub-pathway: protoporphyrin-IX from protoporphyrinogen-IX
Step 1 of 1. Genes: C1H87_11525 (A0A2K9PQG4)
  protoporphyrinogen IX + 3 A = protoporphyrin IX + 3 AH2 [RHEA:62000]

Pathway: protoporphyrin-IX biosynthesis (porphyrin-containing compound metabolism) in Flavivirga eckloniae.
